Phosphatidylglycerol biosynthesis in Neisseria cinerea

Class: Phospholipid metabolism. Proteins placed by automatic annotation (unreviewed entries).

Sub-pathway: phosphatidylglycerol from CDP-diacylglycerol
Step 2 of 2: phosphatidylglycerophosphatase (EC 3.1.3.27). Genes: I6G28_08055 (A0A7T3ESF8)
  a 1,2-diacyl-sn-glycero-3-phospho-(1'-sn-glycero-3'-phosphate) + H2O = a 1,2-diacyl-sn-glycero-3-phospho-(1'-sn-glycerol) + phosphate [RHEA:33751]
